Acetyl-CoA biosynthesis in Streptococcus urinalis 2285-97

Class: Metabolic intermediate biosynthesis. Proteins placed by automatic annotation (unreviewed entries).

Sub-pathway: acetyl-CoA from acetate
Step 1 of 2: acetate kinase (EC 2.7.2.1). Genes: ackA_1 (STRUR_2137, G5KES8), ackA_2 (STRUR_2138, G5KES9)
  acetate + ATP = acetyl phosphate + ADP [RHEA:11352]
